Carbon fixation pathways in prokaryotes - Streptomyces ficellus
KEGG pathway sfic00720
Organism: Streptomyces ficellus (Prokaryotes > Bacteria > Actinomycetota > Streptomyces)
The steps and any description are KEGG's general ones. This genome's genes are matched to them by orthology.
Class: Metabolism > Energy metabolism

[Phosphate acetyltransferase-acetate kinase pathway, acetyl-CoA => acetate (module M00579, complete in this genome)]
Step 1: Acetyl-CoA <=> Acetyl phosphate. Acetyl-CoA + Orthophosphate <=> CoA + Acetyl phosphate (R00230, EC 2.3.1.8). Catalysed by phosphate acetyltransferase: EIZ62_09365.
Step 2: Acetyl phosphate <=> Acetate. ATP + Acetate <=> ADP + Acetyl phosphate (R00315, EC 2.7.2.1). Catalysed by acetate kinase: EIZ62_09370.

[Reductive citrate cycle (Arnon-Buchanan cycle) (module M00173, partly present)]
Step 1: Acetyl-CoA => Pyruvate. 2 Reduced ferredoxin + Acetyl-CoA + CO2 + 2 H+ <=> 2 Oxidized ferredoxin + Pyruvate + CoA (R01196, EC 1.2.7.11). Catalysed by 2-oxoglutarate/2-oxoacid ferredoxin oxidoreductase subunit alpha: EIZ62_13335; 2-oxoglutarate/2-oxoacid ferredoxin oxidoreductase subunit beta: EIZ62_13340.
Step 2: Pyruvate => Phosphoenolpyruvate. ATP + Pyruvate + Orthophosphate <=> AMP + Phosphoenolpyruvate + Diphosphate (R00206, EC 2.7.9.1). Catalysed by pyruvate, orthophosphate dikinase: EIZ62_03115, EIZ62_22720.
Step 3: Phosphoenolpyruvate => Oxaloacetate. Orthophosphate + Oxaloacetate <=> H2O + Phosphoenolpyruvate + CO2 (R00345, EC 4.1.1.31). Catalysed by phosphoenolpyruvate carboxylase: EIZ62_19675.
Step 4: Oxaloacetate => (S)-Malate. (S)-Malate + NAD+ <=> Oxaloacetate + NADH + H+ (R00342, EC 1.1.1.37). Catalysed by malate dehydrogenase: EIZ62_12435.
Step 5: (S)-Malate <=> Fumarate. (S)-Malate <=> Fumarate + H2O (R01082, EC 4.2.1.2). Catalysed by fumarate hydratase, class I: EIZ62_11420; fumarate hydratase, class II: EIZ62_11430.
Step 6: Fumarate <=> Succinate. Quinone + Succinate <=> Hydroquinone + Fumarate (R02164, EC 1.3.5.1). Catalysed by succinate dehydrogenase flavoprotein subunit: EIZ62_03345, EIZ62_11260, EIZ62_12255; succinate dehydrogenase iron-sulfur subunit: EIZ62_03340, EIZ62_11265, EIZ62_12260; succinate dehydrogenase cytochrome b subunit: EIZ62_03350, sdhC (EIZ62_12245); succinate dehydrogenase membrane anchor subunit: EIZ62_12250.
Step 7: Succinate => Succinyl-CoA. ATP + Succinate + CoA <=> ADP + Orthophosphate + Succinyl-CoA (R00405, EC 6.2.1.5). Catalysed by succinyl-CoA synthetase alpha subunit: sucD (EIZ62_12490); succinyl-CoA synthetase beta subunit: EIZ62_12495.
Step 8: Succinyl-CoA => 2-Oxoglutarate. 2 Reduced ferredoxin + Succinyl-CoA + CO2 + 2 H+ <=> 2 Oxidized ferredoxin + 2-Oxoglutarate + CoA (R01197, EC 1.2.7.11, 1.2.7.3). Catalysed by 2-oxoglutarate/2-oxoacid ferredoxin oxidoreductase subunit alpha: EIZ62_13335; 2-oxoglutarate/2-oxoacid ferredoxin oxidoreductase subunit beta: EIZ62_13340.
Step 9: 2-Oxoglutarate => Isocitrate. Isocitrate + NADP+ <=> 2-Oxoglutarate + CO2 + NADPH + H+ (R00267, EC 1.1.1.42). Catalysed by isocitrate dehydrogenase: EIZ62_03745, EIZ62_12445.
Step 10: Isocitrate => cis-Aconitate. Isocitrate <=> cis-Aconitate + H2O (R01900, EC 4.2.1.3). Catalysed by aconitate hydratase: acnA (EIZ62_06760).
Step 11: cis-Aconitate => Citrate. Citrate <=> cis-Aconitate + H2O (R01325, EC 4.2.1.3). Catalysed by aconitate hydratase: acnA.
Step 12: Citrate => (3S)-Citryl-CoA. Reaction R01322. No gene is listed for this step.
Step 13: (3S)-Citryl-CoA => Oxaloacetate + Acetyl-CoA. Reaction R00354. No gene is listed for this step.

[Further reactions]
* (S)-Methylmalonyl-CoA => (R)-Methylmalonyl-CoA. (R)-Methylmalonyl-CoA <=> (S)-Methylmalonyl-CoA (R02765, EC 5.1.99.1). Catalysed by methylmalonyl-CoA/ethylmalonyl-CoA epimerase: mce (EIZ62_09545).
* (R)-Methylmalonyl-CoA <=> Succinyl-CoA (R00833, EC 5.4.99.2). Catalysed by methylmalonyl-CoA mutase: EIZ62_02485, EIZ62_02490; methylmalonyl-CoA mutase, N-terminal domain: EIZ62_12170.
* Acetoacetyl-CoA => Acetyl-CoA. 2 Acetyl-CoA <=> CoA + Acetoacetyl-CoA (R00238, EC 2.3.1.9). Catalysed by acetyl-CoA C-acetyltransferase: EIZ62_04580, EIZ62_09540, EIZ62_19915, EIZ62_31155.
* 10-Formyltetrahydrofolate => 5,10-Methenyltetrahydrofolate. 5,10-Methenyltetrahydrofolate + H2O <=> 10-Formyltetrahydrofolate + H+ (R01655, EC 3.5.4.9). Catalysed by methylenetetrahydrofolate dehydrogenase (NADP+) / methenyltetrahydrofolate cyclohydrolase: EIZ62_00985, EIZ62_12455.
* 5,10-Methenyltetrahydrofolate => 5,10-Methylenetetrahydrofolate. 5,10-Methylenetetrahydrofolate + NADP+ <=> 5,10-Methenyltetrahydrofolate + NADPH (R01220, EC 1.5.1.5). Catalysed by methylenetetrahydrofolate dehydrogenase (NADP+) / methenyltetrahydrofolate cyclohydrolase: EIZ62_00985, EIZ62_12455.
* 5,10-Methylenetetrahydrofolate => 5-Methyltetrahydrofolate. 5-Methyltetrahydrofolate + NAD+ <=> 5,10-Methylenetetrahydrofolate + NADH + H+ (R07168, EC 1.5.1.54). Catalysed by methylenetetrahydrofolate reductase (NADH): metF (EIZ62_03970), metF (EIZ62_24600).
* Acetate => Acetyl-CoA. ATP + Acetate + CoA <=> AMP + Diphosphate + Acetyl-CoA (R00235, EC 6.2.1.1). Catalysed by acetyl-CoA synthetase: EIZ62_05960, acs (EIZ62_14730).

[Modules complete in this genome]
* Phosphate acetyltransferase-acetate kinase pathway, acetyl-CoA => acetate (M00579)
